A KEGG organism pathway
Organism: Zonotrichia albicollis (white-throated sparrow) (Eukaryotes > Animals > Birds > Passeriformes)
Projected from a reference pathway through KEGG orthologs, so not all of it need apply to this organism.

## Reaction sequence 1
(1) L-Ornithine <=> L-Glutamate 5-semialdehyde. L-Ornithine + 2-Oxoglutarate <=> L-Glutamate 5-semialdehyde + L-Glutamate (R00667, EC 2.6.1.13). Catalysed by ornithine--oxo-acid transaminase: OAT (102061057).
(2) L-Glutamate 5-semialdehyde <=> (S)-1-Pyrroline-5-carboxylate. L-Glutamate 5-semialdehyde <=> (S)-1-Pyrroline-5-carboxylate + H2O (R03314). Non-enzymatic.
(3) (S)-1-Pyrroline-5-carboxylate <=> L-Proline. L-Proline + NAD+ <=> (S)-1-Pyrroline-5-carboxylate + NADH + H+ (R01248, EC 1.5.1.2). Catalysed by pyrroline-5-carboxylate reductase: PYCR3 (102070754), PYCR1 (102072323). Alternatively: L-Proline + NADP+ <=> (S)-1-Pyrroline-5-carboxylate + NADPH + H+ (R01251, EC 1.5.1.2). Catalysed by pyrroline-5-carboxylate reductase: PYCR3, PYCR1.
(4) L-Proline => (S)-1-Pyrroline-5-carboxylate. L-Proline + Quinone <=> (S)-1-Pyrroline-5-carboxylate + Hydroquinone (R01253, EC 1.5.5.2). Catalysed by proline dehydrogenase: PRODH (102073317).

## Reaction sequence 2
(1) L-Arginine <=> Guanidinoacetate. L-Arginine + Glycine <=> L-Ornithine + Guanidinoacetate (R00565, EC 2.1.4.1). Catalysed by glycine amidinotransferase: GATM (102071051).
(2) Guanidinoacetate => Creatine. S-Adenosyl-L-methionine + Guanidinoacetate <=> S-Adenosyl-L-homocysteine + Creatine (R01883, EC 2.1.1.2). Catalysed by guanidinoacetate N-methyltransferase: GAMT (102070095).
(3) Creatine => Phosphocreatine. ATP + Creatine <=> ADP + Phosphocreatine (R01881, EC 2.7.3.2). Catalysed by creatine kinase: CKB (102066001), CKMT2 (102063565), CKMT1A (102070396).
(4) Phosphocreatine => Creatinine. Phosphocreatine <=> Creatinine + Orthophosphate (R07420). Non-enzymatic.

## Reaction sequence 3
(1) L-Glutamate => L-Glutamyl 5-phosphate. ATP + L-Glutamate <=> ADP + L-Glutamyl 5-phosphate (R00239, EC 2.7.2.11). Catalysed by delta-1-pyrroline-5-carboxylate synthetase: ALDH18A1 (102071980).
(2) L-Glutamyl 5-phosphate => L-Glutamate 5-semialdehyde. L-Glutamate 5-semialdehyde + Orthophosphate + NADP+ <=> L-Glutamyl 5-phosphate + NADPH + H+ (R03313, EC 1.2.1.41). Catalysed by delta-1-pyrroline-5-carboxylate synthetase: ALDH18A1.
(3) L-Glutamate 5-semialdehyde <=> (S)-1-Pyrroline-5-carboxylate. L-Glutamate 5-semialdehyde <=> (S)-1-Pyrroline-5-carboxylate + H2O (R03314). Non-enzymatic.
(4) (S)-1-Pyrroline-5-carboxylate <=> L-Proline. Reaction R01251 (PYCR3, PYCR1), as in step 3 of reaction sequence 1.

## Reaction sequence 4
(1) L-Arginine => L-Ornithine. L-Arginine + H2O <=> L-Ornithine + Urea (R00551, EC 3.5.3.1). Catalysed by arginase: ARG2 (102074389).
(2) L-Ornithine => Putrescine. L-Ornithine <=> Putrescine + CO2 (R00670, EC 4.1.1.17). Catalysed by ornithine decarboxylase: ODC1 (102060932).

## Reaction sequence 5 (genes listed for only part of it)
(1) Putrescine => N-Acetylputrescine. Reaction R01156. No gene is listed for this step.
(2) N-Acetylputrescine => N4-Acetylaminobutanal. N-Acetylputrescine + H2O + Oxygen <=> N4-Acetylaminobutanal + Ammonia + Hydrogen peroxide (R04025, EC 1.4.3.4). Catalysed by monoamine oxidase: MAOB (102072537), 102072722.
(3) N4-Acetylaminobutanal => 4-Acetamidobutanoate. N4-Acetylaminobutanal + NAD+ + H2O <=> 4-Acetamidobutanoate + NADH + H+ (R05050, EC 1.2.1.3). Catalysed by aldehyde dehydrogenase (NAD+): 102061910, ALDH2 (102073427), 102074172; aldehyde dehydrogenase family 9 member A1: ALDH9A1 (102074492); aldehyde dehydrogenase family 7 member A1: ALDH7A1 (102066920).
(4) 4-Acetamidobutanoate => 4-Aminobutanoate. Reaction R01987. No gene is listed for this step.

## Reaction sequence 6 (genes listed for only part of it)
(1) L-Arginine => Agmatine. L-Arginine <=> Agmatine + CO2 (R00566, EC 4.1.1.19). Catalysed by arginine decarboxylase: AZIN2 (102068535).
(2) Agmatine => Putrescine. Reaction R01157. No gene is listed for this step.
(3) New starting compound: S-Adenosyl-L-methionine => S-Adenosylmethioninamine. S-Adenosyl-L-methionine + H+ <=> S-Adenosylmethioninamine + CO2 (R00178, EC 4.1.1.50). Catalysed by S-adenosylmethionine decarboxylase: AMD1 (102068082).
(4) S-Adenosylmethioninamine + Putrescine => Spermidine. S-Adenosylmethioninamine + Putrescine <=> 5'-Methylthioadenosine + Spermidine (R01920, EC 2.5.1.16). Catalysed by spermidine synthase: SRM (102064442).

## Further reactions
- L-Arginine => N(omega)-Hydroxyarginine. L-Arginine + Oxygen + NADPH + H+ <=> N(omega)-Hydroxyarginine + NADP+ + H2O (R00558, EC 1.14.13.39). Catalysed by nitric-oxide synthase, brain: NOS1 (102072905); nitric-oxide synthase, inducible: NOS2 (102070665).
- N(omega)-Hydroxyarginine => Nitric oxide. NADPH + 2 N(omega)-Hydroxyarginine + 2 Oxygen + H+ <=> NADP+ + 2 Nitric oxide + 2 L-Citrulline + 2 H2O (R00111, EC 1.14.13.39). Catalysed by nitric-oxide synthase, brain: NOS1; nitric-oxide synthase, inducible: NOS2.
- 4-Guanidinobutanoate <=> 4-Aminobutanoate. 4-Guanidinobutanoate + H2O <=> 4-Aminobutanoate + Urea (R01990, EC 3.5.3.7). Catalysed by taurocyamine/4-guanidinobutanoate/3-guanidinopropanoate hydrolase: AGMAT (102072861).
- 4-Aminobutanoate => 4-Guanidinobutanoate. L-Arginine + 4-Aminobutanoate <=> L-Ornithine + 4-Guanidinobutanoate (R01989, EC 2.1.4.1). Catalysed by glycine amidinotransferase: GATM.
- 4-Aminobutanoate => Homocarnosine. Homocarnosine + H2O <=> 4-Aminobutanoate + L-Histidine (R01992, EC 3.4.13.18, 3.4.13.20). Catalysed by beta-Ala-His dipeptidase: CNDP1 (102061545); cytosolic nonspecific dipeptidase: CNDP2 (102061994).
- 4-Aminobutyraldehyde => 4-Aminobutanoate. 4-Aminobutyraldehyde + NADP+ + H2O <=> 4-Aminobutanoate + NADPH + H+ (R01986, EC 1.2.1.3). Catalysed by aldehyde dehydrogenase (NAD+): 102061910, ALDH2, 102074172; aldehyde dehydrogenase family 9 member A1: ALDH9A1; aldehyde dehydrogenase family 7 member A1: ALDH7A1.
- 4-Aminobutyraldehyde => 4-Aminobutanoate. 4-Aminobutyraldehyde + NAD+ + H2O <=> 4-Aminobutanoate + NADH + H+ (R02549, EC 1.2.1.3). Catalysed by aldehyde dehydrogenase (NAD+): 102061910, ALDH2, 102074172; aldehyde dehydrogenase family 9 member A1: ALDH9A1; aldehyde dehydrogenase family 7 member A1: ALDH7A1.
- Putrescine => N-Acetylputrescine. Acetyl-CoA + Putrescine <=> CoA + N-Acetylputrescine (R01154, EC 2.3.1.57). Catalysed by diamine N-acetyltransferase: SAT1 (102073290).
- S-Adenosylmethioninamine + Spermidine => Spermine. S-Adenosylmethioninamine + Spermidine <=> 5'-Methylthioadenosine + Spermine (R02869, EC 2.5.1.22). Catalysed by spermine synthase: SMS (102072121).
- Spermine => Spermidine. Spermine + Oxygen + H2O <=> Spermidine + 3-Aminopropanal + Hydrogen peroxide (R09076, EC 1.5.3.16). Catalysed by spermine oxidase: SMOX (102069378).
- L-Proline => Hydroxyproline. L-Proline + 2-Oxoglutarate + Oxygen <=> Hydroxyproline + Succinate + CO2 (R01252, EC 1.14.11.2). Catalysed by prolyl 4-hydroxylase: P4HA3 (102072371), P4HA2 (102075403), P4HA1 (102073782).
- L-1-Pyrroline-3-hydroxy-5-carboxylate => Hydroxyproline. Hydroxyproline + NAD+ <=> L-1-Pyrroline-3-hydroxy-5-carboxylate + NADH + H+ (R03291, EC 1.5.1.2). Catalysed by pyrroline-5-carboxylate reductase: PYCR3, PYCR1.
- L-1-Pyrroline-3-hydroxy-5-carboxylate => Hydroxyproline. Hydroxyproline + NADP+ <=> L-1-Pyrroline-3-hydroxy-5-carboxylate + NADPH + H+ (R03293, EC 1.5.1.2). Catalysed by pyrroline-5-carboxylate reductase: PYCR3, PYCR1.
- L-erythro-4-Hydroxyglutamate => (4R)-4-Hydroxy-2-oxoglutarate. L-erythro-4-Hydroxyglutamate + 2-Oxoglutarate <=> (4R)-4-Hydroxy-2-oxoglutarate + L-Glutamate (R05052, EC 2.6.1.1). Catalysed by aspartate aminotransferase, cytoplasmic: GOT1 (102064344); aspartate aminotransferase, mitochondrial: GOT2 (102070658).
- (4R)-4-Hydroxy-2-oxoglutarate => Glyoxylate + Pyruvate. (4R)-4-Hydroxy-2-oxoglutarate <=> Pyruvate + Glyoxylate (R00471, EC 4.1.3.16). Catalysed by 4-hydroxy-2-oxoglutarate aldolase: HOGA1 (102062750).
- D-Proline => 1-Pyrroline-2-carboxylate. D-Proline + Oxygen <=> 1-Pyrroline-2-carboxylate + Hydrogen peroxide (R02894, EC 1.4.3.3). Catalysed by D-amino-acid oxidase: DAO (102067339).
- Peptide => L-Proline. Peptide + H2O <=> L-Proline + Peptide (R00135, EC 3.4.11.5). Catalysed by cytosol aminopeptidase: LAP3 (102065756).
- trans-3-Hydroxy-L-proline => 1-Pyrroline-2-carboxylate. trans-3-Hydroxy-L-proline <=> 1-Pyrroline-2-carboxylate + H2O (R04374, EC 4.2.1.77). Catalysed by trans-L-3-hydroxyproline dehydratase: L3HYPDH (102060997).

The pathway described above: Arginine and proline metabolism - Zonotrichia albicollis (white-throated sparrow)
KEGG pathway zab00330
Class: Metabolism > Amino acid metabolism

## Modules complete in this genome
- Polyamine biosynthesis, arginine => ornithine => putrescine (M00134)
- GABA biosynthesis, eukaryotes, putrescine => GABA (M00135)
- Creatine pathway (M00047)
- Proline biosynthesis, glutamate => proline (M00015)
- Proline metabolism (M00972)
